Organism: Vibrio galatheae. Proteins placed by automatic annotation (unreviewed entries).

Sub-pathway: S-methyl-5-thio-alpha-D-ribose 1-phosphate from S-methyl-5'-thioadenosine (hydrolase route)
Step 1 of 2: adenosylhomocysteine nucleosidase (EC 3.2.2.9); methylthioadenosine nucleosidase (EC 3.2.2.16). Genes: mtnN (TW81_13830, A0A0F4NGC5)
  S-methyl-5'-thioadenosine + H2O = 5-(methylsulfanyl)-D-ribose + adenine [RHEA:13617]
  5'-deoxyadenosine + H2O = 5-deoxy-D-ribose + adenine [RHEA:29859]
  S-adenosyl-L-homocysteine + H2O = S-(5-deoxy-D-ribos-5-yl)-L-homocysteine + adenine [RHEA:17805]

Pathway: L-methionine biosynthesis via salvage pathway (amino-acid biosynthesis) in Vibrio galatheae.
